L-homocysteine biosynthesis in Thermogemmatispora aurantia

Class: Amino-acid biosynthesis. Proteins placed by automatic annotation (unreviewed entries).

Sub-pathway: L-homocysteine from S-adenosyl-L-homocysteine
Step 1 of 1: adenosylhomocysteinase (EC 3.13.2.1). Genes: ahcY (KTAU_03110, A0A5J4K1K6)
  S-adenosyl-L-homocysteine + H2O = L-homocysteine + adenosine [RHEA:21708]
